One subsystem of EMBL GEMs Paucisalibacillus globulus DSM 18846, a genome-scale metabolic model of Paucisalibacillus globulus DSM 18846: 6 reactions and 3 genes.
The model file names no subsystems; reactions are grouped by the subsystem or pathway that their identifiers have in BiGG, VMH, KEGG or MetaCyc, so a group may be only a fragment of its pathway.

1. Mevalonate kinase  atp, EC 2.7.1.36
   ATP + R Mevalonate → ADP + H+ + R 5 Phosphomevalonate  (cytosol)
   Genes: WP_026908810.1

2. Phosphomevalonate kinase, EC 2.7.4.2
   ATP + R 5 Phosphomevalonate → ADP + R 5 Diphosphomevalonate  (cytosol)
   Genes: WP_036689286.1

3. Diphosphomevalonate decarboxylase, EC 4.1.1.33
   ATP + R 5 Diphosphomevalonate → ADP + CO2 + Isopentenyl diphosphate + Phosphate  (cytosol)
   Genes: WP_026908809.1

4. Mevalonate kinase  ctp, EC 2.7.1.36
   CTP + R Mevalonate → CDP + H+ + R 5 Phosphomevalonate  (cytosol)
   Genes: WP_026908810.1

5. Mevalonate kinase  gtp, EC 2.7.1.36
   GTP + R Mevalonate → GDP + H+ + R 5 Phosphomevalonate  (cytosol)
   Genes: WP_026908810.1

6. Mevalonate kinase  utp, EC 2.7.1.36
   UTP + R Mevalonate → H+ + UDP + R 5 Phosphomevalonate  (cytosol)
   Genes: WP_026908810.1

Genes: WP_026908809.1, WP_026908810.1, WP_036689286.1

Subsystem: Sterol Biosynthesis